Cellulose degradation in Alectoria fallacina

Class: Glycan metabolism. Proteins placed by automatic annotation (unreviewed entries).

Other members. Genes: ALECFALPRED_002994 (A0A8H3I810), ALECFALPRED_002812 (A0A8H3IE46)
